Pathway: beta-Lactam resistance - Halarcobacter bivalviorum
KEGG pathway hbv01501
Organism: Halarcobacter bivalviorum (Prokaryotes > Bacteria > Campylobacterota > Halarcobacter)
Projected from a reference pathway through KEGG orthologs, so not all of it need apply to this organism.
Class: Human Diseases > Drug resistance: antimicrobial

Interactions and regulation (reference wiring, genes placed by orthology)
* Key: -> activation, -| inhibition, => induced expression, =| repressed expression, --- binding, -+- dissociation, ..> indirect effect, -/- lost interaction, ... state change.
* beta-Lactam antibiotics -| pbpA; mrdA; ftsI; ABIV_0020 [acrB]

Genes
* ftsI (ABIV_0352): cell division protein FtsI / penicillin-binding protein [K03587; EC 3.4.16.4]
* pbpA (ABIV_0361): penicillin-binding protein 1A [K05366; EC 2.4.99.28, 3.4.16.4]
* mrdA (ABIV_1496): penicillin-binding protein 2 [K05515; EC 3.4.16.4]
* ABIV_0020: RND family efflux system, inner membrane transporter, AcrB family [K18138]
